Alternate Carbon Metabolism in Wohlfahrtiimonas larvae kbl006
Subsystem of EMBL GEMs Wohlfahrtiimonas larvae kbl006, a genome-scale metabolic model of Wohlfahrtiimonas larvae kbl006. It holds 43 reactions and 35 genes.
The model file names no subsystems; reactions are grouped by the subsystem or pathway that their identifiers have in BiGG, VMH, KEGG or MetaCyc, so a group may be only a fragment of its pathway.

1. Arabinose-5-phosphate isomerase (A5PISO), EC 5.3.1.13
   D-Ribulose 5-phosphate <=> D-Arabinose 5-phosphate  (cytosol)
   Genes: WP_077925002.1

2. N-acetylmuramate 6-phosphate hydrolase (ACM6PH), EC 4.2.1.126
   N-acetylmuramate 6-phosphate + H2O => N-Acetyl-D-glucosamine 6-phosphate + D-Lactate  (cytosol)
   Genes: WP_077924910.1

3. N-acetylglucosamine-6-phosphate deacetylase (AGDC), EC 3.5.1.25
   N-Acetyl-D-glucosamine 6-phosphate + H2O => Acetate + D-Glucosamine 6-phosphate  (cytosol)
   Genes: WP_077925531.1

4. N-acetylmannosamine 6-phosphate epimerase (AMANAPEr), EC 5.1.3.9
   N-Acetyl-D-mannosamine 6-phosphate <=> N-Acetyl-D-glucosamine 6-phosphate  (cytosol)

5. Alcohol dehydrogenase (glycerol) (ALCD19), EC 1.1.1.72
   D-Glyceraldehyde + H+ + Nicotinamide adenine dinucleotide - reduced <=> Glycerol + Nicotinamide adenine dinucleotide  (cytosol)
   Genes: WP_077925968.1

6. Glycerol dehydrogenase (GLYCDx), EC 1.1.1.6
   Glycerol + Nicotinamide adenine dinucleotide => Dihydroxyacetone + H+ + Nicotinamide adenine dinucleotide - reduced  (cytosol)
   Genes: WP_077926256.1

7. Glycerol kinase (GLYK), EC 2.7.1.30
   ATP + Glycerol => ADP + Glycerol 3-phosphate + H+  (cytosol)
   Genes: WP_077926670.1

8. Glycerol-3-phosphate dehydrogenase (NADP) (G3PD2), EC 1.1.1.94
   Glycerol 3-phosphate + Nicotinamide adenine dinucleotide phosphate <=> Dihydroxyacetone phosphate + H+ + Nicotinamide adenine dinucleotide phosphate - reduced  (cytosol)
   Genes: WP_077925946.1

9. Aldehyde dehydrogenase (propanal, NADP) (ALDD3y)
   H2O + Nicotinamide adenine dinucleotide phosphate + Propanal => 2 H+ + Nicotinamide adenine dinucleotide phosphate - reduced + Propionate (n-C3:0)  (cytosol)
   Genes: WP_077925439.1

10. Acetate-CoA ligase (ADP-forming) (ACCOAL), EC 6.2.1.13
   ATP + Coenzyme A + Propionate (n-C3:0) => ADP + Phosphate + Propanoyl-CoA  (cytosol)

11. 2-methylcitrate synthase (MCITS), EC 2.3.3.5
   H2O + Oxaloacetate + Propanoyl-CoA => 2-Methylcitrate + Coenzyme A + H+  (cytosol)
   Genes: WP_077926353.1

12. 2-methylcitrate dehydratase (MCITD), EC 4.2.1.79
   2-Methylcitrate => Cis-2-Methylaconitate + H2O  (cytosol)
   Genes: WP_077926352.1

13. 2-methylisocitrate dehydratase (MICITDr), EC 4.2.1.99
   Cis-2-Methylaconitate + H2O <=> Methylisocitrate  (cytosol)
   Genes: WP_077924610.1

14. Methylisocitrate lyase (MCITL2), EC 4.1.3.30
   Methylisocitrate <=> Pyruvate + Succinate  (cytosol)
   Genes: WP_077926354.1

15. Propanoyl-CoA: succinate CoA-transferase (PPCSCT), EC 2.8.3.1
   Propanoyl-CoA + Succinate => Propionate (n-C3:0) + Succinyl-CoA  (cytosol)
   Genes: WP_077925000.1

16. Propionate kinase (PPAKr), EC 2.7.2.15
   ADP + Propanoyl phosphate <=> ATP + Propionate (n-C3:0)  (cytosol)
   Genes: WP_077925392.1

17. Pyruvate synthase (POR3b)
   2-Oxobutanoate + Coenzyme A + Ferredoxin (oxidized form 4:2) <=> CO2 + H+ + Propanoyl-CoA + Ferredoxin (reduced form 4:2)  (cytosol)

18. Phosphate acetyltransferase (PTA2), EC 2.3.1.8
   Phosphate + Propanoyl-CoA => Coenzyme A + Propanoyl phosphate  (cytosol)
   Genes: WP_077925391.1

19. Allantoate amidohydrolase (ALLTAMH), EC 3.5.3.9
   Allantoate + 2 H+ + 2 H2O => CO2 + 2 Ammonium + (-)-Ureidoglycolate  (cytosol)
   Genes: WP_077926214.1

20. Ureidoglycolate dehydrogenase (URDGLYCD), EC 1.1.1.350
   Nicotinamide adenine dinucleotide + (-)-Ureidoglycolate => H+ + Nicotinamide adenine dinucleotide - reduced + Oxalureate  (cytosol)
   Genes: WP_077926213.1

21. N-acetyl-D-mannosamine kinase (AMANK), EC 2.7.1.60
   N-Acetyl-D-mannosamine + ATP => N-Acetyl-D-mannosamine 6-phosphate + ADP + H+  (cytosol)

22. L-fucose isomerase (ARABDI), EC 5.3.1.3
   D Arabinose <=> D-Ribulose  (cytosol)
   Genes: WP_077924708.1

23. 3,5-cyclic-nucleotide phosphodiesterase (CDGUNPD)
   H2O + Cyclic diguanosine monophosphate => H+ + 5-Phosphoguanylyl(3->5)guanosine  (cytosol)
   Genes: WP_077926249.1 or WP_077926369.1

24. Cytidine hydrolase (CYTDH), EC 3.2.2.8
   Cytidine + H2O => Cytosine + D-Ribose  (cytosol)
   Genes: WP_077925246.1

25. Ribokinase (RBK), EC 2.7.1.15
   ATP + D-Ribose => ADP + H+ + Alpha-D-Ribose 5-phosphate  (cytosol)
   Genes: WP_077925689.1

26. Phosphopentomutase (PPM), EC 5.4.2, 5.4.2.2, 5.4.2.7
   Alpha-D-Ribose 1-phosphate <=> Alpha-D-Ribose 5-phosphate  (cytosol)
   Genes: WP_077925042.1

27. Glycerol-2-phosphate phosphatase (G2PP), EC 3.1.3.19
   Glycerol 2-phosphate + H2O => Glycerol + Phosphate  (cytosol)
   Genes: WP_077924867.1

28. Galactokinase (GALKr), EC 2.7.1.6
   ATP + D-Galactose <=> ADP + Alpha-D-Galactose 1-phosphate + H+  (cytosol)

29. UDPglucose--hexose-1-phosphate uridylyltransferase (UGLT), EC 2.7.7.12
   Alpha-D-Galactose 1-phosphate + UDPglucose <=> D-Glucose 1-phosphate + UDPgalactose  (cytosol)

30. Phosphoglucomutase (PGMT), EC 5.4.2.5
   D-Glucose 1-phosphate <=> D-Glucose 6-phosphate  (cytosol)
   Genes: WP_077925042.1 or WP_077926157.1

31. UDPglucose 4-epimerase (UDPG4E), EC 5.1.3.2
   UDPglucose <=> UDPgalactose  (cytosol)
   Genes: WP_077925977.1 or WP_077926631.1

32. Hydroxypyruvate reductase (NADH) (HPYRRx), EC 1.1.1.81
   H+ + Hydroxypyruvate + Nicotinamide adenine dinucleotide - reduced => (R)-Glycerate + Nicotinamide adenine dinucleotide  (cytosol)
   Genes: WP_077926497.1

33. Hydroxypyruvate reductase (NADPH) (HPYRRy), EC 1.1.1.81
   H+ + Hydroxypyruvate + Nicotinamide adenine dinucleotide phosphate - reduced => (R)-Glycerate + Nicotinamide adenine dinucleotide phosphate  (cytosol)
   Genes: WP_077926497.1

34. Lactaldehyde dehydrogenase (LCADi), EC 1.2.1.22
   H2O + L-Lactaldehyde + Nicotinamide adenine dinucleotide => 2 H+ + L-Lactate + Nicotinamide adenine dinucleotide - reduced  (cytosol)
   Genes: WP_077925439.1

35. Malate decarboxylating oxidoreductase (decarboxylating) (MALDDH), EC 1.1.1.83
   D-Malate + Nicotinamide adenine dinucleotide => CO2 + Nicotinamide adenine dinucleotide - reduced + Pyruvate  (cytosol)

36. 2-Oxobutanoate formate lyase (OBTFL), EC 2.3.1.54
   2-Oxobutanoate + Coenzyme A => Formate + Propanoyl-CoA  (cytosol)
   Genes: WP_077924702.1 or (WP_077924701.1 and WP_077924702.1)

37. Phosphoglycolate phosphatase (PGLYCP), EC 3.1.3.18
   2-Phosphoglycolate + H2O => Glycolate + Phosphate  (cytosol)
   Genes: WP_077924718.1 or WP_077924988.1

38. Phosphomannomutase (PMANM), EC 5.4.2.8
   D-Mannose 1-phosphate <=> D-Mannose 6-phosphate  (cytosol)
   Genes: WP_077925973.1

39. Phosphopentomutase 2 (deoxyribose) (PPM2), EC 5.4.2.7
   2-Deoxy-D-ribose 1-phosphate <=> 2-Deoxy-D-ribose 5-phosphate  (cytosol)

40. Deoxyribose-phosphate aldolase (DRPA), EC 4.1.2.4
   2-Deoxy-D-ribose 5-phosphate => Acetaldehyde + Glyceraldehyde 3-phosphate  (cytosol)
   Genes: WP_077924868.1

41. Aldehyde dehydrogenase (acetaldehyde, NAD) (ALDD2x), EC 1.2.1.5
   Acetaldehyde + H2O + Nicotinamide adenine dinucleotide => Acetate + 2 H+ + Nicotinamide adenine dinucleotide - reduced  (cytosol)
   Genes: WP_077925439.1 or WP_077925671.1

42. Aldehyde dehydrogenase (acetaldehyde, NADP) (ALDD2y), EC 1.2.1.5
   Acetaldehyde + H2O + Nicotinamide adenine dinucleotide phosphate => Acetate + 2 H+ + Nicotinamide adenine dinucleotide phosphate - reduced  (cytosol)
   Genes: WP_077925439.1

43. Uridine hydrolase (URIH), EC 3.2.2.3
   H2O + Uridine => D-Ribose + Uracil  (cytosol)
   Genes: WP_077925246.1